GDP-alpha-D-mannose biosynthesis in Methylogaea oryzae

Class: Nucleotide-sugar biosynthesis. Proteins placed by automatic annotation (unreviewed entries).

Sub-pathway: GDP-alpha-D-mannose from alpha-D-mannose 1-phosphate (GTP route)
Step 1 of 1: mannose-1-phosphate guanylyltransferase (EC 2.7.7.13). Genes: MoryE10_16120 (A0A8D5AI60)
  alpha-D-mannose 1-phosphate + GTP + H(+) = GDP-alpha-D-mannose + diphosphate [RHEA:15229]
